Biosynthesis of unsaturated fatty acids in Azospirillum brasilense Sp245
Subsystem of Path2Models BMID000000142399, a genome-scale metabolic model of Azospirillum brasilense Sp245. It holds 8 reactions and 22 genes.
The model assigns no subsystems; reactions are grouped by the KEGG pathway of their KEGG reaction, so a group may be only a fragment of its pathway. Arrows are two-way because the pipeline did not curate directions.

1. R07765, EC 1.3.1.93
   H(+) + NADH(2-) + (2E)-Octadecenoyl-[acp] <=> Octadecanoyl-[acyl-carrier protein] + NAD(+)  (intracellular)
   Genes: AZOBR_110041 or AZOBR_150088 or AZOBR_p1110050

2. R07764, EC 4.2.1.134
   H2O + (2E)-Octadecenoyl-[acp] <=> 3-Hydroxyoctadecanoyl-[acp]  (intracellular)
   Genes: AZOBR_100285

3. R07763, EC 1.1.1.100
   H(+) + 3-Oxostearoyl-[acp] + NADPH <=> 3-Hydroxyoctadecanoyl-[acp] + NADP(+)  (intracellular)
   Genes: AZOBR_110107 or AZOBR_50013 or AZOBR_70201 or AZOBR_70203 or AZOBR_p1110022 or AZOBR_p1160043 or AZOBR_p130154 or AZOBR_p210111 or AZOBR_p270125 or AZOBR_p280096 or AZOBR_p410035

4. R07759, EC 1.1.1.-, 1.1.1.211, 1.1.1.330
   H(+) + 3-oxooctadecanoyl-CoA(4-) + NADPH <=> 3-hydroxyoctadecanoyl-CoA(4-) + NADP(+)  (intracellular)
   Genes: AZOBR_110107 or AZOBR_50013 or AZOBR_70201 or AZOBR_70203 or AZOBR_p1110022 or AZOBR_p1160043 or AZOBR_p130154 or AZOBR_p210111 or AZOBR_p270125 or AZOBR_p280096 or AZOBR_p410035

5. R07762, EC 2.3.1.179, 2.3.1.199, 2.3.1.41
   CO(2) + 3-Oxostearoyl-[acp] + holo-[acyl-carrier protein] <=> carboxyacetyl-[acyl-carrier protein] + palmitoyl-[acyl-carrier protein]  (intracellular)
   Genes: AZOBR_110109 or AZOBR_50012 or AZOBR_50015

6. Palmitoyl-CoA hydrolase, EC 3.1.2.2, 3.1.2.22
   H2O + palmitoyl-CoA <=> H(+) + palmitate + CoA  (intracellular)
   Genes: AZOBR_p1180033 or AZOBR_10498 or AZOBR_p210021 or AZOBR_p440145

7. Oleoyl-CoA hydrolase, EC 3.1.2.-, 3.1.2.2, 3.1.2.20
   H2O + oleoyl-CoA(4-) <=> H(+) + CoA + oleate  (intracellular)
   Genes: AZOBR_10498

8. Stearoyl-CoA hydrolase, EC 3.1.2.2, 3.1.2.20
   H2O + stearoyl-CoA(4-) <=> H(+) + CoA + stearate  (intracellular)
   Genes: AZOBR_10498